Organism: Nonomuraea zeae. Proteins placed by automatic annotation (unreviewed entries).

Member: cytochrome-c oxidase (EC 7.1.1.9). Genes: ctaD (ETD85_33045, A0A5S4G8I4)
  4 Fe(II)-[cytochrome c] + O2 + 8 H(+)(in) = 4 Fe(III)-[cytochrome c] + 2 H2O + 4 H(+)(out) [RHEA:11436]

Pathway: oxidative phosphorylation (energy metabolism) in Nonomuraea zeae.
